# Cell wall organisation > hemicellulose > xylan > modification and degradation > xylan O-acetyltransferase (XOAT)

Organism: Triticum aestivum
Source: MapMan bin assignment (PLAZA 5.0)

Genes assigned to this bin (30):
LOC123043530, LOC123051394, LOC123052798, LOC123052799, LOC123062487, LOC123071291, LOC123079636, LOC123085577, LOC123092227, LOC123092452, LOC123097250, LOC123097777, LOC123101718, LOC123103207, LOC123103218, LOC123105635, LOC123105636, LOC123111402, LOC123111415, LOC123113956, LOC123113957, LOC123120493, LOC123120508, LOC123123454, LOC123123455,
LOC123129145, LOC123138196, LOC123169229, LOC123181732, LOC123187340

Identifier: 21.2.2.2.2
Parent bin: Cell wall organisation > hemicellulose > xylan > modification and degradation
